Organism: Candidatus Methylopumilus turicensis. Proteins placed by automatic annotation (unreviewed entries).

Sub-pathway: D-fructose 6-phosphate from D-ribulose 5-phosphate and formaldehyde
Step 1 of 2: 3-hexulose-6-phosphate synthase (EC 4.1.2.43). Genes: rmpA (BN1209_0771, A0A0B7IU82)
  D-ribulose 5-phosphate + formaldehyde = D-arabino-hex-3-ulose 6-phosphate [RHEA:25201]

Pathway: formaldehyde assimilation via RuMP pathway (one-carbon metabolism) in Candidatus Methylopumilus turicensis.
